Glutathione metabolism in Azorhizobium caulinodans ORS 571

Class: Sulfur metabolism. Proteins placed by automatic annotation (unreviewed entries).

Member: glutathione gamma-glutamate hydrolase (EC 3.4.19.13); gamma-glutamyltransferase (EC 2.3.2.2). Genes: AZC_0771 (A8IQE2)
  glutathione + H2O = L-cysteinylglycine + L-glutamate [RHEA:28807]
  an S-substituted glutathione + H2O = an S-substituted L-cysteinylglycine + L-glutamate [RHEA:59468]
  an N-terminal (5-L-glutamyl)-[peptide] + an alpha-amino acid = 5-L-glutamyl amino acid + an N-terminal L-alpha-aminoacyl-[peptide] [RHEA:23904]
Member: glutathione gamma-glutamate hydrolase (EC 3.4.19.13); gamma-glutamyltransferase (EC 2.3.2.2). Genes: AZC_1872 (A8I2G8)
  an S-substituted glutathione + H2O = an S-substituted L-cysteinylglycine + L-glutamate [RHEA:59468]
  an N-terminal (5-L-glutamyl)-[peptide] + an alpha-amino acid = 5-L-glutamyl amino acid + an N-terminal L-alpha-aminoacyl-[peptide] [RHEA:23904]
  glutathione + H2O = L-cysteinylglycine + L-glutamate [RHEA:28807]
